EMBL GEMs Litoreibacter albidus DSM 26922: Exchange and demand reactions
Organism: Litoreibacter albidus DSM 26922
157 reactions.

Boundary reactions, extracellular space, both ways: D-Glucose; H2O; 2',3'-Cyclic AMP; 2',3'-Cyclic CMP; 2',3'-Cyclic GMP; 2',3'-Cyclic UMP; 2-Dehydro-D-gluconate; H+; 2-Phosphoglycolate; L-Leucine; 3'-AMP; 3'-cmp; 3'-GMP; 3 Hydroxyphenylacetic acid; 3'-UMP; 4-Hydroxybenzaldehyde; 4-Hydroxybenzoate; L-Alanine; Chloride; Dextrin; L Arabinitol; Acetaldehyde; Acetate; Choline; N-Acetylneuraminate; Phosphate; Ammonium; L-Asparagine; D-Alanine; L-Glutamine; Glycine; L-Threonine; Cys-Gly; Maltose; N-Acetyl-D-glucosamine(anhydrous)N-Acetylmuramic acid; D Arabinose; Fe3+; L-Lysine; Ornithine; L-Aspartate; Potassium; L-Proline; Cellobiose; Methanol; R R 2 3 Butanediol; Butanesulfonate; Butyrate (n-C4:0); Benzaldehyde; Benzoate; Calcium; Choline sulfate; Citrate; Magnesium; Mn2+; Co2+; Zinc; Succinate; Formate; Oxalate; CO2; Cu2+; O2; L-Glutamate; Cytidine; Diacetyl; Decanoate (n-C10:0); Deoxyribose; D-Serine; 1-deoxy-D-xylulose; D-Galacturonate; Ethanolamine; Ethanesulfonate; Ethanol; Fe2+; Enterochelin; Fe-enterobactin; D-Fructose; Fumarate; Sn-Glycero-3-phosphocholine; Sn-Glycero-3-phospho-1-inositol; Glycerophosphoserine; D-Galactonate; D Galactarate; D-Galactarate; Reduced glutathione; D-Glucuronate; Glycerol 3-phosphate; Glycine betaine; Glycerol 2-phosphate; Glycerol; Guanosine; Guanine; Hydrogen sulfide; Hexanesulfonate; L-Histidine; 4-Hydroxyphenylacetate; Hypoxanthine; Taurine; Isobutyrate; L-Isoleucine; Myo-Inositol; Isethionic acid; KDO(2)-lipid IV(A); Lactose; KDO(2)-lipid (A); D-Malate; Maltoheptaose; D-Mannose 1-phosphate; Two linked disacharide pentapeptide murein units (uncrosslinked, middle of chain); Two disacharide linked murein units, pentapeptide crosslinked tetrapeptide (A2pm->D-ala) (middle of chain); Three disacharide linked murein units (pentapeptide crosslinked tetrapeptide (A2pm->D-ala) tetrapeptide corsslinked tetrapeptide (A2pm->D-ala)) (middle of chain); Two disacharide linked murein units, tetrapeptide corsslinked tetrapeptide (A2pm->D-ala) (middle of chain); Three disacharide linked murein units (tetrapeptide crosslinked tetrapeptide (A2pm->D-ala) & tetrapeptide corsslinked tetrapeptide (A2pm->D-ala)) (middle of chain); Two linked disacharide pentapeptide and tetrapeptide murein units (uncrosslinked, middle of chain); Two linked disacharide tetrapeptide murein units (uncrosslinked, middle of chain); Two linked disacharide tetrapeptide and tripeptide murein units (uncrosslinked, middle of chain); Two linked disacharide pentapeptide and tripeptide murein units (uncrosslinked, middle of chain); L-Methionine; Molybdate; Undecaprenyl diphosphate; NMN; Nitrite; Nitrate; Undecaprenyl diphosphate galactose-rhamnose-mannose-abequose-acetyl; Octanoate (n-C8:0); Phenylacetic acid; Propionate (n-C3:0); L-Prolinylglycine; Putrescine; Pyruvate; Sulfate; L-Tyrosine; L-Valine; Raffinose; Ribitol; Spermidine; D-Ribose; Salmochelin-S4-Fe-III; Salmochelin-S4; D-Sorbitol; Sucrose; Sulfoacetate; L-tartrate; Thiamin; Toluene; Trehalose; Thiosulfate; Undecaprenyl phosphate; Vanillin; Xanthine.

Boundary reactions, extracellular space, both ways: D-Xylose.

Boundary reactions, cytosol, leaves the system: 2-Octaprenyl-6-hydroxyphenol; 5'-deoxyribose; Aminoacetaldehyde; Bis-molybdopterin guanine dinucleotide; Heme O; Siroheme.